Tricarboxylic acid cycle in Allobosea vaviloviae

Class: Carbohydrate metabolism. Proteins placed by automatic annotation (unreviewed entries).

Sub-pathway: succinate from succinyl-CoA (ligase route)
Step 1 of 1: succinate--CoA ligase (ADP-forming) (EC 6.2.1.5); succinate--CoA ligase (GDP-forming) (EC 6.2.1.4). Genes: sucD (AE618_08450, A0A0N0MCW9), sucD (BHK69_03160, A0A1D7TWX8)
  succinate + ATP + CoA = succinyl-CoA + ADP + phosphate [RHEA:17661]
  GTP + succinate + CoA = succinyl-CoA + GDP + phosphate [RHEA:22120]
Step 1 of 1: succinate--CoA ligase (ADP-forming) (EC 6.2.1.5); succinate--CoA ligase (GDP-forming) (EC 6.2.1.4); malate--CoA ligase (EC 6.2.1.9). Genes: sucC (AE618_08455, A0A0N1F5X0), sucC (BHK69_03165, A0A1D7TWY2)
  succinate + ATP + CoA = succinyl-CoA + ADP + phosphate [RHEA:17661]
  GTP + succinate + CoA = succinyl-CoA + GDP + phosphate [RHEA:22120]
  (S)-malate + ATP + CoA = (S)-malyl-CoA + ADP + phosphate [RHEA:26193]

Sub-pathway: fumarate from succinate (eukaryal route)
Step 1 of 1: succinate dehydrogenase (EC 1.3.5.1). Genes: AE618_10215 (A0A0N0MCE0), AE618_10220 (A0A0N1FF62), BHK69_04020 (A0A1D7TXA5), BHK69_04035 (A0A1D7TXD0)
  a quinone + succinate = fumarate + a quinol [RHEA:40523]

Sub-pathway: (S)-malate from fumarate
Step 1 of 1: fumarate hydratase (EC 4.2.1.2). Genes: fumC (AE618_00595, A0A0N1N3V7), fumC (BHK69_24955, A0A1D7U7B8)
  (S)-malate = fumarate + H2O [RHEA:12460]

Sub-pathway: oxaloacetate from (S)-malate (quinone route)
Step 1 of 1: malate dehydrogenase (quinone) (EC 1.1.5.4). Genes: mqo (BHK69_24535, A0A1D7UBJ9)
  (S)-malate + a quinone = a quinol + oxaloacetate [RHEA:46012]

Sub-pathway: isocitrate from oxaloacetate
Step 1 of 2: citrate synthase (unknown stereospecificity) (EC 2.3.3.16); citrate (Si)-synthase (EC 2.3.3.1). Genes: AE618_05750 (A0A0N1F7G8), gltA (AE618_05210, A0A0N1FKA9), BHK69_20175 (A0A1D7U500), BHK69_10470 (A0A1D7UAF2)
  oxaloacetate + acetyl-CoA + H2O = citrate + CoA + H(+) [RHEA:16845]
Step 2 of 2: aconitate hydratase (EC 4.2.1.3). Genes: BHK69_29580 (A0A1D7UBZ4)
  citrate = D-threo-isocitrate [RHEA:10336]
Step 2 of 2: aconitate hydratase (EC 4.2.1.3); 2-methylisocitrate dehydratase (EC 4.2.1.99). Genes: AE618_25010 (A0A0N1EZ46), BHK69_04285 (A0A1D7TXE5), BHK69_30460 (A0A1D7UCD7)
  citrate = D-threo-isocitrate [RHEA:10336]
  (2S,3R)-3-hydroxybutane-1,2,3-tricarboxylate = 2-methyl-cis-aconitate + H2O [RHEA:17941]

Not placed at a step:
Other members. Genes: AE618_16585 (A0A0N0MAD2), AE618_10225 (A0A0N1N2Z2), BHK69_04040 (A0A1D7TXC3), BHK69_10465 (A0A1D7U0D5)
